# Autophagy - animal - Corvus cornix (hooded crow)
KEGG pathway ccw04140
Organism: Corvus cornix (hooded crow) (Eukaryotes > Animals > Birds > Passeriformes)
The steps and any description are KEGG's general ones. This genome's genes are matched to them by orthology.
Class: Cellular Processes > Transport and catabolism

Autophagy (or macroautophagy) is a cellular catabolic pathway involving in protein degradation, organelle turnover, and non-selective breakdown of cytoplasmic components, which is evolutionarily conserved among eukaryotes and exquisitely regulated. This progress initiates with production of the autophagosome, a double-membrane intracellular structure of reticular origin that engulfs cytoplasmic contents and ultimately fuses with lysosomes for cargo degradation. Autophagy is regulated in response to extra- or intracellular stress and signals such as starvation, growth factor deprivation and ER stress. Constitutive level of autophagy plays an important role in cellular homeostasis and maintains quality control of essential cellular components.

## Interactions and regulation (reference wiring, genes placed by orthology)
The complex of IGF1R + INS activates IRS1/IRS4/IRS2.
The complex of IGF1R + INS indirectly activates HRAS group (HRAS, KRAS, NRAS, MRAS, RRAS2).
IRS1/IRS4/IRS2 activates PIK3CA group (PIK3CA, PIK3CB, PIK3CD, PIK3R3, PIK3R1, PIK3R2).
PIK3CA group activates Phosphatidylinositol-3,4,5-trisphosphate by phosphorylation.
Phosphatidylinositol-3,4,5-trisphosphate activates PDPK1.
PDPK1 activates AKT3/AKT1 by phosphorylation.
AKT3/AKT1 inhibits the complex of TSC2 + TSC1 by phosphorylation.
The complex of TSC2 + TSC1 inhibits RHEB.
RHEB activates the complex of RPTOR + DEPTOR/104687659 [DEPTOR] + MTOR + MLST8.
The complex of RPTOR + DEPTOR/104687659 [DEPTOR] + MTOR + MLST8 activates IGBP1 and RPS6KB1.
The complex of RPTOR + DEPTOR/104687659 [DEPTOR] + MTOR + MLST8 inhibits ULK1/ULK2 and ATG13 by phosphorylation.
RPS6KB1 indirectly inhibits IRS1/IRS4/IRS2.
IGBP1 activates PPP2CB/PPP2CA.
PPP2CB/PPP2CA inhibits ULK1/ULK2 by dephosphorylation.
ULK1/ULK2 activates ATG2B, RB1CC1, ATG13, BECN1, AMBRA1 and SMCR8 by phosphorylation.
ULK1/ULK2 activates ATG14.
ATG13 activates ATG9A, ATG14 and VMP1.
ATG13 binds RB1CC1.
RB1CC1 activates ATG16L1.
VMP1 activates BECN1.
BECN1 activates NRBF2 and PIK3C3.
NRBF2 activates PIK3C3.
PIK3C3 activates 1-Phosphatidyl-D-myo-inositol by phosphorylation.
ATG14 activates NRBF2.
ATG14 binds BECN1.
ATG2B binds WIPI2 group (WIPI2, WIPI1, WDR45B, WDR45).
WIPI2 group activates ATG16L1.
AMBRA1 activates BECN1 by phosphorylation.
AMBRA1 activates TRAF6.
TRAF6 activates ULK1/ULK2 by ubiquitination.
HRAS group indirectly activates PDPK1.
HRAS group activates RAF1.
RAF1 activates MAP2K1/MAP2K2 by phosphorylation.
MAP2K1/MAP2K2 activates MAPK1 by phosphorylation.
MAPK1 activates the complex of TSC2 + TSC1 by phosphorylation.
PTEN inhibits Phosphatidylinositol-3,4,5-trisphosphate by dephosphorylation.
DEPTOR/104687659 [DEPTOR] inhibits MTOR.
The complex of TBK1 + TANK activates SMCR8 by phosphorylation.
The complex of C9orf72 + WDR41 + SMCR8 activates RAB8A/RAB39B/104697712 [RAB39B].
RAB8A/RAB39B/104697712 [RAB39B] binds GDP.
RAB8A/RAB39B/104697712 [RAB39B] binds GTP.
RAB8A/RAB39B/104697712 [RAB39B] activates SQSTM1.
RAB1A activates C9orf72.
C9orf72 binds ULK1/ULK2, ATG13 and RB1CC1.
HIF1A indirectly activates DDIT4 and BNIP3/109144905 [BNIP3].
BNIP3/109144905 [BNIP3] inhibits RHEB and the complex of BCL2 + BCL2L1.
The complex of BCL2 + BCL2L1 inhibits BECN1.
DDIT4 activates the complex of TSC2 + TSC1.
PRKCD activates MAPK9/MAPK8/MAPK10.
MAPK9/MAPK8/MAPK10 inhibits the complex of BCL2 + BCL2L1 by phosphorylation.
The complex of 104691600 [RRAGA_B] + RRAGD activates the complex of RPTOR + DEPTOR/104687659 [DEPTOR] + MTOR + MLST8.
MLST8 binds MTOR.
CAMKK2 activates PRKAA2/PRKAA1 by phosphorylation.
PRKAA2/PRKAA1 activates the complex of TSC2 + TSC1 by phosphorylation.
PRKAA2/PRKAA1 inhibits RPTOR by phosphorylation.
RPTOR binds MTOR.
MAP3K7 activates PRKAA2/PRKAA1 by phosphorylation.
PRKACB inhibits PRKAA2/PRKAA1, ULK1/ULK2, ATG13 and GABARAPL2 group (GABARAPL2, GABARAPL1, MAP1LC3A, MAP1LC3B, MAP1LC3C) by phosphorylation.
ITPR1 inhibits BECN1.
TP53INP2 activates VMP1 and GABARAPL2 group.
STX17 activates ATG14.
SUPT20H activates ATG9A.
SH3GLB1 activates UVRAG and ATG9A.
UVRAG indirectly inhibits ATG14.
UVRAG activates RUBCN and BECN1.
RUBCN indirectly inhibits PIK3C3.
PRAP1 indirectly activates STK11.
STK11 activates PRKAA2/PRKAA1 by phosphorylation.
ERN1/ERN2 indirectly activates MAPK9/MAPK8/MAPK10.
EIF2AK3 phosphorylates EIF2S1.
EIF2AK4 phosphorylates EIF2S1.
DAPK2/DAPK1/DAPK3 activates BECN1 by phosphorylation.
HMGB1 activates BECN1.
PIK3R4 activates PIK3C3.
MTMR4/MTMR3 inhibits 1-Phosphatidyl-1D-myo-inositol 3-phosphate by dephosphorylation.
1-Phosphatidyl-1D-myo-inositol 3-phosphate activates WIPI2 group and ZFYVE1.
MTMR14 inhibits 1-Phosphatidyl-1D-myo-inositol 3-phosphate by dephosphorylation.
ATG7 activates ATG12 and GABARAPL2 group.
ATG12 binds ATG5.
ATG10 activates ATG12.
ATG16L1 binds the complex of ATG5 + ATG12.
RAB33B activates ATG16L1.
The complex of ATG12 + ATG5 + ATG16L1 activates ATG3.
The complex of ATG12 + ATG5 + ATG16L1 indirectly activates GABARAPL2 group.
ATG3 activates GABARAPL2 group.
PRKCQ indirectly activates GABARAPL2 group.
ATG4C/ATG4A/ATG4B activates GABARAPL2 group.
CFLAR inhibits ATG3.
Phosphatidylethanolamine binds GABARAPL2 group.
GABARAPL2 group binds SQSTM1 group (SQSTM1, NBR1, OPTN, CALCOCO2, TAX1BP1, WDFY3).
SQSTM1 group binds UBA52/RPS27A/UBC.
STX17 binds SNAP29.
SNAP29 binds VAMP8.
YKT6 binds SNAP29.
SNAP29 binds STX7.
GABARAPL2 group binds EPG5, PLEKHM1, VPS11 group (VPS11, VPS18, VPS33A, VPS39, VPS41), BIRC6 and GORASP2/GORASP1.
EPG5 binds RAB7A/RAB7B.
GORASP2/GORASP1 binds LAMP1/LAMP2.
VPS11 group binds RAB7A/RAB7B.
PLEKHM1 binds RAB7A/RAB7B.

## Genes
INS (104687554): insulin [K04526]
IGF1R (104684080): insulin-like growth factor 1 receptor isoform X1 [K05087; EC 2.7.10.1]
IRS1 (109145556): LOW QUALITY PROTEIN: insulin receptor substrate 1 [K16172]
IRS4 (104694453): LOW QUALITY PROTEIN: insulin receptor substrate 4 [K07187]
IRS2 (104686328): LOW QUALITY PROTEIN: insulin receptor substrate 2 [K07187]
PIK3CA (104688020): phosphatidylinositol 4,5-bisphosphate 3-kinase catalytic subunit alpha isoform [K00922; EC 2.7.1.153]
PIK3CB (104693039): phosphatidylinositol 4,5-bisphosphate 3-kinase catalytic subunit beta isoform isoform X1 [K00922; EC 2.7.1.153]
PIK3CD (104693336): phosphatidylinositol 4,5-bisphosphate 3-kinase catalytic subunit delta isoform [K00922; EC 2.7.1.153]
PIK3R3 (104695234): phosphatidylinositol 3-kinase regulatory subunit gamma [K02649]
PIK3R1 (104686712): phosphatidylinositol 3-kinase regulatory subunit alpha isoform X1 [K02649]
PIK3R2 (104696977): phosphatidylinositol 3-kinase regulatory subunit beta [K02649]
PDPK1 (104684909): 3-phosphoinositide-dependent protein kinase 1 isoform X2 [K06276; EC 2.7.11.1]
AKT3 (104684403): RAC-gamma serine/threonine-protein kinase isoform X2 [K04456; EC 2.7.11.1]
AKT1 (104687008): RAC-alpha serine/threonine-protein kinase [K04456; EC 2.7.11.1]
PTEN (104695072): phosphatidylinositol 3,4,5-trisphosphate 3-phosphatase and dual-specificity protein phosphatase PTEN [K01110; EC 3.1.3.16, 3.1.3.48, 3.1.3.67]
HRAS (104691739): GTPase HRas [K02833]
KRAS (104696163): GTPase KRas isoform X1 [K07827]
NRAS (104692410): GTPase NRas [K07828]
MRAS (104693996): ras-related protein M-Ras isoform X1 [K07831]
RRAS2 (104683233): ras-related protein R-Ras2 [K07830]
RAF1 (104695743): RAF proto-oncogene serine/threonine-protein kinase isoform X1 [K04366; EC 2.7.11.1]
MAP2K1 (104683880): dual specificity mitogen-activated protein kinase kinase 1 [K04368; EC 2.7.12.2]
MAP2K2 (104697410): dual specificity mitogen-activated protein kinase kinase 2 [K04369; EC 2.7.12.2]
MAPK1 (104688782): mitogen-activated protein kinase 1 [K04371; EC 2.7.11.24]
HIF1A (104687294): hypoxia-inducible factor 1-alpha [K08268]
DDIT4 (120410238): LOW QUALITY PROTEIN: DNA damage-inducible transcript 4 protein [K08270]
TSC2 (104684745): tuberin isoform X1 [K07207]
TSC1 (104688322): hamartin isoform X5 [K07206]
BNIP3 (104694956): BCL2/adenovirus E1B 19 kDa protein-interacting protein 3 [K15464]
109144905: BCL2/adenovirus E1B 19 kDa protein-interacting protein 3-like isoform X1 [K15464]
RHEB (104686511): GTP-binding protein Rheb isoform X1 [K07208]
RPTOR (104698217): LOW QUALITY PROTEIN: regulatory-associated protein of mTOR [K07204]
DEPTOR (104692669): DEP domain-containing mTOR-interacting protein [K20402]
104687659: DEP domain-containing mTOR-interacting protein-like isoform X1 [K20402]
MTOR (104693234): serine/threonine-protein kinase mTOR isoform X2 [K07203; EC 2.7.11.1]
MLST8 (104684994): target of rapamycin complex subunit LST8 [K08266]
RPS6KB1 (104691002): ribosomal protein S6 kinase beta-1 [K04688; EC 2.7.11.1]
IGBP1 (104691342): LOW QUALITY PROTEIN: immunoglobulin-binding protein 1 [K17606]
PPP2CB (104696831): serine/threonine-protein phosphatase 2A catalytic subunit beta isoform [K04382; EC 3.1.3.16]
PPP2CA (104683725): serine/threonine-protein phosphatase 2A catalytic subunit alpha isoform [K04382; EC 3.1.3.16]
ULK1 (104688633): serine/threonine-protein kinase ULK1 isoform X1 [K21357; EC 2.7.11.1]
ULK2 (104691021): serine/threonine-protein kinase ULK2 isoform X1 [K08269; EC 2.7.11.1]
ATG13 (104698060): autophagy-related protein 13 isoform X1 [K08331]
RB1CC1 (104690395): RB1-inducible coiled-coil protein 1 isoform X1 [K17589]
ATG2B (104686351): autophagy-related protein 2 homolog B isoform X1 [K17906]
WIPI2 (104684803): WD repeat domain phosphoinositide-interacting protein 2 isoform X1 [K17908]
WIPI1 (104696028): WD repeat domain phosphoinositide-interacting protein 1 [K17908]
WDR45B (104695652): WD repeat domain phosphoinositide-interacting protein 3 [K22991]
WDR45 (120412230): WD repeat domain phosphoinositide-interacting protein 4 isoform X1 [K22991]
ATG9A (104693954): autophagy-related protein 9A [K17907]
SUPT20H (104689930): transcription factor SPT20 homolog isoform X1 [K21245]
SMCR8 (104684769): guanine nucleotide exchange protein SMCR8 [K23611]
WDR41 (104698555): WD repeat-containing protein 41 [K23610]
C9orf72 (104689801): guanine nucleotide exchange C9orf72 homolog [K23609]
RAB8A (104697398): ras-related protein Rab-8A isoform X1 [K07901]
104697712: ras-related protein Rab-39B-like [K07925]
RAB39B (104694480): ras-related protein Rab-39B [K07925]
SQSTM1 (104689698): sequestosome-1 isoform X1 [K14381]
TBK1 (104698356): serine/threonine-protein kinase TBK1 [K05410; EC 2.7.11.10]
TANK (104693931): TRAF family member-associated NF-kappa-B activator isoform X1 [K12650]
RAB1A (104696591): ras-related protein Rab-1A [K07874]
104691600: ras-related GTP-binding protein A isoform X2 [K16185]
RRAGD (104692301): ras-related GTP-binding protein D isoform X1 [K16186]
STK11 (104697015): serine/threonine-protein kinase STK11 [K07298; EC 2.7.11.1]
PRKAA2 (104695510): 5'-AMP-activated protein kinase catalytic subunit alpha-2 isoform X1 [K07198; EC 2.7.11.31]
PRKAA1 (104686759): 5'-AMP-activated protein kinase catalytic subunit alpha-1 [K07198; EC 2.7.11.31]
PRKACB (104695299): cAMP-dependent protein kinase catalytic subunit beta isoform X1 [K04345; EC 2.7.11.11]
PRKCD (104683217): protein kinase C delta type isoform X1 [K06068; EC 2.7.11.13]
MAPK9 (104689594): mitogen-activated protein kinase 9 isoform X1 [K04440; EC 2.7.11.24]
MAPK8 (104696634): mitogen-activated protein kinase 8 isoform X1 [K04440; EC 2.7.11.24]
MAPK10 (104697227): mitogen-activated protein kinase 10 isoform X4 [K04440; EC 2.7.11.24]
BCL2 (104698161): apoptosis regulator Bcl-2 [K02161]
BCL2L1 (104687705): bcl-2-like protein 1 [K04570]
BECN1 (104697768): beclin-1 isoform X1 [K08334]
NRBF2 (104690236): nuclear receptor-binding factor 2 [K21246]
PIK3R4 (104689019): phosphoinositide 3-kinase regulatory subunit 4 isoform X1 [K08333; EC 2.7.11.1]
PIK3C3 (104694819): phosphatidylinositol 3-kinase catalytic subunit type 3 isoform X1 [K00914; EC 2.7.1.137]
ATG14 (104689004): beclin 1-associated autophagy-related key regulator [K17889]
AMBRA1 (104698116): activating molecule in BECN1-regulated autophagy protein 1 isoform X1 [K17985]
TRAF6 (104693976): TNF receptor-associated factor 6 [K03175; EC 2.3.2.27]
TP53INP2 (109146441): tumor protein p53-inducible nuclear protein 2 isoform X1 [K21247]
VMP1 (104691005): vacuole membrane protein 1 isoform X1 [K21248]
STX17 (104685819): syntaxin-17 isoform X1 [K08491]
UVRAG (104687159): UV radiation resistance-associated gene protein isoform X3 [K21249]
SH3GLB1 (104695316): endophilin-B1 isoform X1 [K11248]
RUBCN (104687942): LOW QUALITY PROTEIN: run domain Beclin-1-interacting and cysteine-rich domain-containing protein [K19330]
CAMKK2 (104688834): calcium/calmodulin-dependent protein kinase kinase 2 [K07359; EC 2.7.11.17]
MAP3K7 (104692210): mitogen-activated protein kinase kinase kinase 7 isoform X1 [K04427; EC 2.7.11.25]
ERN1 (104694246): serine/threonine-protein kinase/endoribonuclease IRE1 isoform X6 [K08852; EC 2.7.11.1, 3.1.26.-]
ERN2 (104684731): serine/threonine-protein kinase/endoribonuclease IRE2 [K08852; EC 2.7.11.1, 3.1.26.-]
ITPR1 (104683516): inositol 1,4,5-trisphosphate receptor type 1 isoform X1 [K04958]
DAPK2 (104683791): death-associated protein kinase 2 isoform X1 [K08803; EC 2.7.11.1]
DAPK1 (104692031): death-associated protein kinase 1 isoform X1 [K08803; EC 2.7.11.1]
DAPK3 (104697377): death-associated protein kinase 3 [K08803; EC 2.7.11.1]
HMGB1 (104689901): high mobility group protein B1 [K10802]
PRAP1 (104695069): proline-rich acidic protein 1 [K21250]
EIF2AK3 (104690935): eukaryotic translation initiation factor 2-alpha kinase 3 [K08860; EC 2.7.11.1]
EIF2AK4 (104683994): eIF-2-alpha kinase GCN2 isoform X1 [K16196; EC 2.7.11.1]
EIF2S1 (104683844): eukaryotic translation initiation factor 2 subunit 1 [K03237]
MTMR4 (104695802): myotubularin-related protein 4 isoform X1 [K18082; EC 3.1.3.48, 3.1.3.64, 3.1.3.95]
MTMR3 (104695032): myotubularin-related protein 3 isoform X1 [K18082; EC 3.1.3.48, 3.1.3.64, 3.1.3.95]
MTMR14 (104683318): myotubularin-related protein 14 isoform X1 [K18086; EC 3.1.3.64, 3.1.3.95]
ZFYVE1 (104683313): zinc finger FYVE domain-containing protein 1 isoform X2 [K17603]
ATG12 (104690495): ubiquitin-like protein ATG12 [K08336]
ATG5 (104691757): autophagy protein 5 isoform X5 [K08339]
ATG16L1 (104683676): autophagy-related protein 16-1 isoform X2 [K17890]
ATG7 (104695749): ubiquitin-like modifier-activating enzyme ATG7 isoform X2 [K08337]
ATG10 (104695824): ubiquitin-like-conjugating enzyme ATG10 [K17888]
ATG3 (104687201): ubiquitin-like-conjugating enzyme ATG3 [K08343]
CFLAR (104693776): CASP8 and FADD-like apoptosis regulator [K04724]
RAB33B (104697345): ras-related protein Rab-33B [K07920]
PRKCQ (104694520): protein kinase C theta type [K18052; EC 2.7.11.13]
GABARAPL2 (104691966): gamma-aminobutyric acid receptor-associated protein-like 2 [K08341]
GABARAPL1 (104696137): gamma-aminobutyric acid receptor-associated protein-like 1 [K08341]
MAP1LC3A (104683787): microtubule-associated proteins 1A/1B light chain 3A [K10435]
MAP1LC3B (104691915): microtubule-associated proteins 1A/1B light chain 3B [K10435]
MAP1LC3C (104693795): microtubule-associated proteins 1A/1B light chain 3C [K10435]
ATG4C (104695141): cysteine protease ATG4C [K08342; EC 3.4.22.-]
ATG4A (104694482): cysteine protease ATG4A isoform X2 [K08342; EC 3.4.22.-]
ATG4B (104696748): cysteine protease ATG4B [K08342; EC 3.4.22.-]
NBR1 (104697775): next to BRCA1 gene 1 protein isoform X8 [K17987]
OPTN (104694499): optineurin isoform X1 [K19946]
CALCOCO2 (104683628): LOW QUALITY PROTEIN: calcium-binding and coiled-coil domain-containing protein 2 [K21348]
TAX1BP1 (104689084): tax1-binding protein 1 isoform X1 [K21347]
WDFY3 (104697246): WD repeat and FYVE domain-containing protein 3 isoform X1 [K22262]
UBA52 (104697383): ubiquitin-60S ribosomal protein L40 [K02927]
RPS27A (104691553): ubiquitin-40S ribosomal protein S27a [K02977]
UBC (104691179): polyubiquitin-C [K08770]
SNAP29 (104688601): synaptosomal-associated protein 29 [K08509]
VAMP8 (120411145): vesicle-associated membrane protein 8 [K08512]
YKT6 (104683156): synaptobrevin homolog YKT6 isoform X1 [K08516]
STX7 (104690588): syntaxin-7 [K08488]
EPG5 (104695704): ectopic P granules protein 5 homolog isoform X1 [K23883]
PLEKHM1 (104698547): LOW QUALITY PROTEIN: pleckstrin homology domain-containing family M member 1 [K23282]
VPS11 (104692160): vacuolar protein sorting-associated protein 11 homolog [K20179]
VPS18 (104698338): vacuolar protein sorting-associated protein 18 homolog [K20181]
VPS33A (104688828): vacuolar protein sorting-associated protein 33A [K20182]
VPS39 (104688233): vam6/Vps39-like protein isoform X1 [K20183]
VPS41 (104688898): vacuolar protein sorting-associated protein 41 homolog isoform X3 [K20184]
BIRC6 (104684369): baculoviral IAP repeat-containing protein 6 isoform X1 [K10586; EC 2.3.2.23]
GORASP2 (104693886): Golgi reassembly-stacking protein 2 [K26797]
GORASP1 (104686419): Golgi reassembly-stacking protein 1 [K26797]
RAB7A (104683283): ras-related protein Rab-7a [K07897; EC 3.6.5.2]
RAB7B (104692360): ras-related protein Rab-7b isoform X1 [K07898]
LAMP1 (104686321): lysosome-associated membrane glycoprotein 1 [K06528]
LAMP2 (104694434): LOW QUALITY PROTEIN: lysosome-associated membrane glycoprotein 2 [K06528]
CTSD (104688249): cathepsin D [K01379; EC 3.4.23.5]
CTSL (104692009): procathepsin L [K01365; EC 3.4.22.15]
CTSB (104696872): LOW QUALITY PROTEIN: cathepsin B [K01363; EC 3.4.22.1]
